Organism: Lodderomyces parapsilosis CDC317. Proteins placed by automatic annotation (unreviewed entries).

Sub-pathway: XMP from IMP
Step 1 of 1: IMP dehydrogenase (EC 1.1.1.205). Genes: CPAR2_104580 (G8B7I7)
  IMP + NAD(+) + H2O = XMP + NADH + H(+) [RHEA:11708]

Pathway: XMP biosynthesis via de novo pathway (purine metabolism) in Lodderomyces parapsilosis CDC317.
